Glutathione metabolism in Pseudomonas guariconensis
Subsystem of 1288410.14 (emmamglass/ProbioticsAndWomensHealth), a genome-scale metabolic model of Pseudomonas guariconensis. It holds 11 reactions and 18 genes.
The model file names no subsystems; reactions are grouped by the subsystem or pathway that their identifiers have in BiGG, VMH, KEGG or MetaCyc, so a group may be only a fragment of its pathway.
Gene identifiers with a prefix, such as ppuh:B479_17020, appear to be sequence matches in KEGG and can belong to other species.

1. Isocitrate Dehydrogenase (Nadp+), EC 1.1.1.42
   NADP + Isocitrate -> NADPH + CO2 + 2-Oxoglutarate  (cytosol)
   Genes: ppuh:B479_17020 or psv:PVLB_14975

2. (5-Glutamyl)-peptide:amino-acid 5-glutamyltransferase, EC 2.3.2.2
   R-S-Glutathione + H2O <-> R-S-Cysteinylglycine + L-Glutamate  (cytosol)
   Genes: roo:G5S37_31785 or ppw:PputW619_3054 or ppu:PP_4659

3. Glutathione Gamma-Glutamylaminopeptidase, EC 2.3.2.2, 3.4.19.13
   H2O + GSH <-> L-Glutamate + Cys-Gly  (cytosol)
   Genes: roo:G5S37_31785 or ppw:PputW619_3054 or ppu:PP_4659

4. Gamma-Glutamylcysteine Synthetase, EC 6.3.2.2
   ATP + L-Glutamate + L-Cysteine -> gamma-Glutamylcysteine + ADP + Phosphate + H+  (cytosol)
   Genes: ppud:DW66_2982 or ppuh:B479_01650

5. Glutathione Synthase, EC 6.3.2.3
   ATP + Glycine + gamma-Glutamylcysteine -> ADP + Phosphate + GSH + H+  (cytosol)
   Genes: ppt:PPS_4837

6. Glutathione Reductase (Nadph), EC 1.6.4.2, 1.8.1.7
   Oxidized glutathione + NADPH + H+ <-> NADP + 2 GSH  (cytosol)
   Genes: ppun:PP4_18620 or mzh:Mzhil_1631

7. Glutathione:L-Amino-Acid 5-Glutamyltransferase, EC 2.3.2.2
   L-Amino acid + GSH <-> (5-L-Glutamyl)-L-amino acid + Cys-Gly  (cytosol)
   Genes: roo:G5S37_31785 or ppw:PputW619_3054 or ppu:PP_4659

8. L-cysteinylglycine dipeptidase, EC 3.4.11.1, 3.4.11.2, 3.4.11.23
   Cys-Gly + H2O <-> Glycine + L-Cysteine  (cytosol)
   Genes: ppt:PPS_1604 or ppi:YSA_07045 or colw:A3Q33_03415

9. Cytosol Aminopeptidase, EC 3.4.11.1, 3.4.11.2, 3.4.11.23
   R-S-Cysteinylglycine + H2O <-> R-S-Alanine + Glycine  (cytosol)
   Genes: ppt:PPS_1604 or ppi:YSA_07045 or colw:A3Q33_03415

10. GLUTATHIONE PEROXIDASE 6, EC 1.11.1.9
   H2O2 + 2 GSH -> 2 H2O + Oxidized glutathione  (cytosol)
   Genes: ppf:Pput_3841 or psv:PVLB_21215 or pmos:O165_016250

11. S-adenosylmethioninamine:cadaverine 3-aminopropyltransferase, EC 2.5.1.16
   Cadaverine + S-Adenosylmethioninamine <-> Aminopropylcadaverine + H+ + 5-Methylthioadenosine  (cytosol)
   Genes: pdr:H681_12175 or enm:EBS_0672